# Oxidative phosphorylation - Vibrio chaetopteri
KEGG pathway vck00190
Organism: Vibrio chaetopteri (Prokaryotes > Bacteria > other Gammaproteobacteria > Vibrio)
Derived from the reference map by orthology, which does not show that the pathway is active here.
Class: Metabolism > Energy metabolism

Reactions:
  Succinate + Quinone => Fumarate + Hydroquinone. Quinone + Succinate <=> Hydroquinone + Fumarate (R02164, EC 1.3.5.1). Catalysed by succinate dehydrogenase flavoprotein subunit: sdhA (PG915_04380); succinate dehydrogenase iron-sulfur subunit: PG915_04385; succinate dehydrogenase cytochrome b subunit: sdhC (PG915_04370); succinate dehydrogenase membrane anchor subunit: sdhD (PG915_04375); succinate dehydrogenase flavoprotein subunit: frdA (PG915_15610); succinate dehydrogenase iron-sulfur subunit: PG915_15615; succinate dehydrogenase subunit C: frdC (PG915_15620); succinate dehydrogenase subunit D: frdD (PG915_15625).

Other genes on the map:
  PG915_11420: NAD(P)/FAD-dependent oxidoreductase [K03885; EC 1.6.5.9]
  petA (PG915_02955): (GenBank) ubiquinol-cytochrome c reductase iron-sulfur subunit [K00411; EC 7.1.1.8]
  PG915_02960: cytochrome bc complex cytochrome b subunit [K00412]
  PG915_02965: cytochrome c1 [K00413]
  cyoE (PG915_20865): (GenBank) heme o synthase [K02257; EC 2.5.1.141]
  PG915_20840: cytochrome c oxidase subunit 3 [K02276; EC 7.1.1.9]
  ctaD (PG915_20830): (GenBank) cytochrome c oxidase subunit I [K02274; EC 7.1.1.9]
  coxB (PG915_20825): (GenBank) cytochrome c oxidase subunit II [K02275; EC 7.1.1.9]
  PG915_20835: cytochrome c oxidase assembly protein [K02258]
  PG915_20860: heme
  ccoN (PG915_08730): (GenBank) cytochrome-c oxidase, cbb3-type subunit I [K00404; EC 7.1.1.9]
  ccoN (PG915_17585): (GenBank) cytochrome-c oxidase, cbb3-type subunit I [K00404; EC 7.1.1.9]
  ccoO (PG915_08735): (GenBank) cytochrome-c oxidase, cbb3-type subunit II [K00405]
  PG915_17580: cbb3-type cytochrome c oxidase subunit II [K00405]
  PG915_08740: cbb3-type cytochrome oxidase subunit 3 [K00407]
  ccoP (PG915_08745): (GenBank) cytochrome-c oxidase, cbb3-type subunit III [K00406]
  cydA (PG915_10855): (GenBank) cytochrome ubiquinol oxidase subunit I [K00425; EC 7.1.1.7]
  cydB (PG915_10850): (GenBank) cytochrome d ubiquinol oxidase subunit II [K00426; EC 7.1.1.7]
  cydX (PG915_10845): (GenBank) cytochrome bd-I oxidase subunit CydX [K00424; EC 7.1.1.7]
  atpA (PG915_00820): (GenBank) F0F1 ATP synthase subunit alpha [K02111; EC 7.1.2.2, 7.2.2.1]
  atpD (PG915_00830): (GenBank) F0F1 ATP synthase subunit beta [K02112; EC 7.1.2.2, 7.2.2.1]
  atpG (PG915_00825): (GenBank) F0F1 ATP synthase subunit gamma [K02115]
  atpH (PG915_00815): (GenBank) F0F1 ATP synthase subunit delta [K02113]
  PG915_00835: F0F1 ATP synthase subunit epsilon [K02114]
  atpB (PG915_00800): (GenBank) F0F1 ATP synthase subunit [K02108]
  atpF (PG915_00810): (GenBank) F0F1 ATP synthase subunit [K02109]
  atpE (PG915_00805): (GenBank) F0F1 ATP synthase subunit [K02110]

Modules complete in this genome:
  Fumarate reductase, prokaryotes (M00150)
  Cytochrome c oxidase, cbb3-type (M00156)
  Cytochrome bd ubiquinol oxidase (M00153)
  Succinate dehydrogenase, prokaryotes (M00149)
  Cytochrome bc1 complex respiratory unit (M00151)
  Cytochrome c oxidase, prokaryotes (M00155)
  F-type ATPase, prokaryotes and chloroplasts (M00157)
